Organism: Cenchrus purpureus
Source: MapMan bin assignment (PLAZA 5.0)

RNA-directed (RdDM) pathway (110):
GWHGAORA002487, GWHGAORA003422, GWHGAORA003502, GWHGAORA004507, GWHGAORA005157, GWHGAORA005158, GWHGAORA005171, GWHGAORA005594, GWHGAORA005771, GWHGAORA008326, GWHGAORA008394, GWHGAORA008531, GWHGAORA008883, GWHGAORA009177, GWHGAORA010915, GWHGAORA011872, GWHGAORA012069, GWHGAORA012396, GWHGAORA013127, GWHGAORA014921, GWHGAORA014970, GWHGAORA015937, GWHGAORA015940, GWHGAORA016326, GWHGAORA016751,
GWHGAORA016985, GWHGAORA018360, GWHGAORA018782, GWHGAORA020009, GWHGAORA022671, GWHGAORA023489, GWHGAORA023621, GWHGAORA024294, GWHGAORA024324, GWHGAORA025937, GWHGAORA025944, GWHGAORA026289, GWHGAORA026290, GWHGAORA026331, GWHGAORA026711, GWHGAORA027630, GWHGAORA028541, GWHGAORA028593, GWHGAORA029434, GWHGAORA029435, GWHGAORA030507, GWHGAORA031220, GWHGAORA031281, GWHGAORA032311, GWHGAORA032312,
GWHGAORA032683, GWHGAORA032986, GWHGAORA033021, GWHGAORA033385, GWHGAORA033497, GWHGAORA033508, GWHGAORA034353, GWHGAORA036805, GWHGAORA037026, GWHGAORA037354, GWHGAORA037488, GWHGAORA038340, GWHGAORA038365, GWHGAORA038416, GWHGAORA038474, GWHGAORA039271, GWHGAORA040005, GWHGAORA040612, GWHGAORA041315, GWHGAORA041335, GWHGAORA041518, GWHGAORA041954, GWHGAORA042007, GWHGAORA042009, GWHGAORA043021,
GWHGAORA043132, GWHGAORA043581, GWHGAORA043652, GWHGAORA044057, GWHGAORA044779, GWHGAORA045155, GWHGAORA045216, GWHGAORA045903, GWHGAORA047104, GWHGAORA047403, GWHGAORA050047, GWHGAORA051835, GWHGAORA051836, GWHGAORA052027, GWHGAORA053269, GWHGAORA054121, GWHGAORA054552, GWHGAORA054597, GWHGAORA055045, GWHGAORA056468, GWHGAORA057027, GWHGAORA057040, GWHGAORA058015, GWHGAORA058034, GWHGAORA058942,
GWHGAORA058950, GWHGAORA060955, GWHGAORA061363, GWHGAORA061942, GWHGAORA063093, GWHGAORA063904, GWHGAORA063905, GWHGAORA064344, GWHGAORA064952, GWHGAORA065469

RNA-independent (32):
GWHGAORA017162, GWHGAORA009056, GWHGAORA019458, GWHGAORA007564, GWHGAORA039107, GWHGAORA050548, GWHGAORA036856, GWHGAORA007576, GWHGAORA048244, GWHGAORA063731, GWHGAORA046888, GWHGAORA009508, GWHGAORA055195, GWHGAORA004140, GWHGAORA011913, GWHGAORA043912, GWHGAORA020045, GWHGAORA004167, GWHGAORA032459, GWHGAORA008605, GWHGAORA026845, GWHGAORA039923, GWHGAORA036287, GWHGAORA005053, GWHGAORA002442,
GWHGAORA004885, GWHGAORA044263, GWHGAORA032126, GWHGAORA047231, GWHGAORA009581, GWHGAORA028554, GWHGAORA046604

ROS1-mediated demethylation (22):
GWHGAORA003151 GWHGAORA015529 GWHGAORA016125 GWHGAORA018663 GWHGAORA020837 GWHGAORA022954 GWHGAORA023746 GWHGAORA027682 GWHGAORA032489 GWHGAORA032781 GWHGAORA034259 GWHGAORA034297 GWHGAORA038100 GWHGAORA042215 GWHGAORA043879 GWHGAORA051951 GWHGAORA056101 GWHGAORA061698 GWHGAORA062284 GWHGAORA062291 GWHGAORA063168 GWHGAORA063191

Cytosine reader activities (19):
GWHGAORA002914, GWHGAORA002923, GWHGAORA008342, GWHGAORA012006, GWHGAORA012009, GWHGAORA014655, GWHGAORA019008, GWHGAORA028912, GWHGAORA028929, GWHGAORA034572, GWHGAORA034597, GWHGAORA036951, GWHGAORA036954, GWHGAORA036958, GWHGAORA037904, GWHGAORA048132, GWHGAORA051609, GWHGAORA057610, GWHGAORA064396

MapMan bin: Chromatin organisation > DNA methylation
Identifier: 12.5
Parent bin: Chromatin organisation
Child terms with annotated genes: Chromatin organisation > DNA methylation > RNA-directed DNA methylation (RdDM) pathway (110); Chromatin organisation > DNA methylation > RNA-independent DNA methylation (32); Chromatin organisation > DNA methylation > ROS1-mediated DNA demethylation (22); Chromatin organisation > DNA methylation > cytosine methylation reader activities (19)
